Organism: Populus trichocarpa
Source: MapMan bin assignment (PLAZA 5.0)

Genes assigned to this bin (2):
- LOC7454496 (leucine-rich repeat receptor protein kinase EMS1)
- LOC7482097 (leucine-rich repeat receptor protein kinase EMS1)

MapMan bin: Phytohormone action > signalling peptides > NCRP (non-cysteine-rich-peptide) category > TDL-peptide activity > TDL-peptide receptor (EMS1/MSP1)
Identifier: 11.10.1.7.2
Parent bin: Phytohormone action > signalling peptides > NCRP (non-cysteine-rich-peptide) category > TDL-peptide activity
